Pyrimidine metabolism - Saccharothrix hoggarensis
KEGG pathway shog00240
Organism: Saccharothrix hoggarensis (Prokaryotes > Bacteria > Actinomycetota > Saccharothrix)
Projected from a reference pathway through KEGG orthologs, so not all of it need apply to this organism.
Only part of this genome's gene assignments is listed here.
Class: Metabolism > Nucleotide metabolism

[Pyrimidine ribonucleotide biosynthesis, UMP => UDP/UTP,CDP/CTP (module M00052, partly present)]
(1) UMP <=> UDP. ATP + UMP <=> ADP + UDP (R00158, EC 2.7.4.22). Catalysed by uridylate kinase: pyrH (ACRAKH_27825).
(2) UDP <=> UTP. ATP + UDP <=> ADP + UTP (R00156, EC 2.7.4.6). Catalysed by nucleoside-diphosphate kinase: ndk (ACRAKH_06710).
(3) UTP => CTP. Reaction R00571 or R00573.
(4) CTP <=> CDP. ATP + CDP <=> ADP + CTP (R00570, EC 2.7.4.6). Catalysed by nucleoside-diphosphate kinase: ndk.

[Further reactions]
  L-Glutamine => Carbamoyl phosphate. 2 ATP + L-Glutamine + HCO3- + H2O <=> 2 ADP + Orthophosphate + L-Glutamate + Carbamoyl phosphate (R00575, EC 6.3.5.5). Catalysed by carbamoyl-phosphate synthase large subunit: carB (ACRAKH_24055).
  Orotate + 5-Phospho-alpha-D-ribose 1-diphosphate <=> Orotidine 5'-phosphate. Orotidine 5'-phosphate + Diphosphate <=> Orotate + 5-Phospho-alpha-D-ribose 1-diphosphate (R01870, EC 2.4.2.10). Catalysed by orotate phosphoribosyltransferase: pyrE (ACRAKH_33915).
  dUDP <=> dUTP. ATP + dUDP <=> ADP + dUTP (R02331, EC 2.7.4.6). Catalysed by nucleoside-diphosphate kinase: ndk.
  dUMP => dTMP. 5,10-Methylenetetrahydrofolate + dUMP + NADPH + H+ <=> Tetrahydrofolate + dTMP + NADP+ (R06613, EC 2.1.1.148). Catalysed by thymidylate synthase (FAD): thyX (ACRAKH_27300).
  dTDP <=> dTTP. ATP + dTDP <=> ADP + dTTP (R02093, EC 2.7.4.6). Catalysed by nucleoside-diphosphate kinase: ndk.
  Uracil => UMP. UMP + Diphosphate <=> Uracil + 5-Phospho-alpha-D-ribose 1-diphosphate (R00966, EC 2.4.2.9). Catalysed by uracil phosphoribosyltransferase: upp (ACRAKH_30995).
  dCDP <=> dCTP. ATP + dCDP <=> ADP + dCTP (R02326, EC 2.7.4.6). Catalysed by nucleoside-diphosphate kinase: ndk.
  2'-Deoxy-5-hydroxymethylcytidine-5'-diphosphate => 2'-Deoxy-5-hydroxymethylcytidine-5'-triphosphate. 2'-Deoxy-5-hydroxymethylcytidine-5'-diphosphate + ATP <=> 2'-Deoxy-5-hydroxymethylcytidine-5'-triphosphate + ADP (R00139, EC 2.7.4.6). Catalysed by nucleoside-diphosphate kinase: ndk.
  dCTP => dUTP. dCTP + H2O <=> dUTP + Ammonia (R02325, EC 3.5.4.13). Catalysed by dCTP deaminase: dcd (ACRAKH_34030).
